A KEGG organism pathway
Organism: Nocardia iowensis (Prokaryotes > Bacteria > Actinomycetota > Nocardia)
Derived from the reference map by orthology, which does not show that the pathway is active here.

## Reaction sequence 1
1. L-Arginine => L-Ornithine. L-Arginine + H2O <=> L-Ornithine + Urea (R00551, EC 3.5.3.1). Catalysed by arginase: KV110_25125, KV110_40685. Alternatively: L-Arginine + 2 H2O <=> L-Ornithine + CO2 + 2 Ammonia (R13308, EC 3.5.3.27). Catalysed by arginine dihydrolase: KV110_25865.
2. L-Ornithine => Putrescine. L-Ornithine <=> Putrescine + CO2 (R00670, EC 4.1.1.17). Catalysed by ornithine decarboxylase: KV110_28755.

## Reaction sequence 2
1. L-Glutamate => L-Glutamyl 5-phosphate. ATP + L-Glutamate <=> ADP + L-Glutamyl 5-phosphate (R00239, EC 2.7.2.11). Catalysed by glutamate 5-kinase: proB (KV110_09585).
2. L-Glutamyl 5-phosphate => L-Glutamate 5-semialdehyde. L-Glutamate 5-semialdehyde + Orthophosphate + NADP+ <=> L-Glutamyl 5-phosphate + NADPH + H+ (R03313, EC 1.2.1.41). Catalysed by glutamate-5-semialdehyde dehydrogenase: KV110_09785.
3. L-Glutamate 5-semialdehyde <=> (S)-1-Pyrroline-5-carboxylate. L-Glutamate 5-semialdehyde <=> (S)-1-Pyrroline-5-carboxylate + H2O (R03314). Non-enzymatic.
4. (S)-1-Pyrroline-5-carboxylate <=> L-Proline. L-Proline + NADP+ <=> (S)-1-Pyrroline-5-carboxylate + NADPH + H+ (R01251, EC 1.5.1.2). Catalysed by pyrroline-5-carboxylate reductase: proC (KV110_38055).

## Reaction sequence 3
1. L-Proline => (S)-1-Pyrroline-5-carboxylate. L-Proline + Quinone <=> (S)-1-Pyrroline-5-carboxylate + Hydroquinone (R01253, EC 1.5.5.2). Catalysed by proline dehydrogenase: KV110_18440, KV110_34915.
2. (S)-1-Pyrroline-5-carboxylate <=> L-Glutamate 5-semialdehyde. L-Glutamate 5-semialdehyde <=> (S)-1-Pyrroline-5-carboxylate + H2O (R03314). Non-enzymatic.
3. L-Glutamate 5-semialdehyde => L-Glutamate. L-Glutamate 5-semialdehyde + NADP+ + H2O <=> L-Glutamate + NADPH + H+ (R13148, EC 1.2.1.88). Catalysed by 1-pyrroline-5-carboxylate dehydrogenase: pruA (KV110_18445), pruA (KV110_34920).

## Reaction sequence 4 (genes listed for only part of it)
1. L-Arginine => Agmatine. L-Arginine <=> Agmatine + CO2 (R00566, EC 4.1.1.19). Catalysed by arginine decarboxylase: KV110_04205; arginine decarboxylase: KV110_32985.
2. Agmatine => Putrescine. Reaction R01157. No gene is listed for this step.
3. New starting compound: S-Adenosyl-L-methionine => S-Adenosylmethioninamine. S-Adenosyl-L-methionine + H+ <=> S-Adenosylmethioninamine + CO2 (R00178, EC 4.1.1.50). Catalysed by S-adenosylmethionine decarboxylase: speD (KV110_22085).
4. S-Adenosylmethioninamine + Putrescine => Spermidine. S-Adenosylmethioninamine + Putrescine <=> 5'-Methylthioadenosine + Spermidine (R01920, EC 2.5.1.16). Catalysed by spermidine synthase: speD (KV110_23710), speD (KV110_28760).

## Reaction sequence 5 (genes listed for only part of it)
1. Putrescine => N-Acetylputrescine. Reaction R01156. No gene is listed for this step.
2. N-Acetylputrescine => N4-Acetylaminobutanal. N-Acetylputrescine + H2O + Oxygen <=> N4-Acetylaminobutanal + Ammonia + Hydrogen peroxide (R04025, EC 1.4.3.4). Catalysed by monoamine oxidase: KV110_07500, KV110_29280.
3. N4-Acetylaminobutanal => 4-Acetamidobutanoate. N4-Acetylaminobutanal + NAD+ + H2O <=> 4-Acetamidobutanoate + NADH + H+ (R05050, EC 1.2.1.3). Catalysed by aldehyde dehydrogenase (NAD+): KV110_20585, KV110_40030.
4. 4-Acetamidobutanoate => 4-Aminobutanoate. Reaction R01987. No gene is listed for this step.

## Further reactions
- (S)-1-Pyrroline-5-carboxylate <=> L-Proline. L-Proline + NAD+ <=> (S)-1-Pyrroline-5-carboxylate + NADH + H+ (R01248, EC 1.5.1.2). Catalysed by pyrroline-5-carboxylate reductase: proC.
- N(omega)-Hydroxyarginine => Nitric oxide. 2 N(omega)-Hydroxyarginine + Reduced flavodoxin + 2 Oxygen <=> 2 L-Citrulline + 2 Nitric oxide + Oxidized flavodoxin + 2 H2O (R11713, EC 1.14.14.47). Catalysed by nitric-oxide synthase, bacterial: KV110_00965.
- 4-Guanidinobutanamide => 4-Guanidinobutanoate. 4-Guanidinobutanamide + H2O <=> 4-Guanidinobutanoate + Ammonia (R03180, EC 3.5.1.4). Catalysed by amidase: KV110_02620, KV110_07570, KV110_08470, KV110_10225, KV110_18425, KV110_18990, KV110_26120, KV110_28260, KV110_35715.
- L-Arginine => N(omega)-Hydroxyarginine. 2 L-Arginine + 2 Reduced flavodoxin + 2 Oxygen <=> 2 N(omega)-Hydroxyarginine + 2 Oxidized flavodoxin + 2 H2O (R11712, EC 1.14.14.47). Catalysed by nitric-oxide synthase, bacterial: KV110_00965.
- Agmatine => N-Carbamoylputrescine. Agmatine + H2O <=> N-Carbamoylputrescine + Ammonia (R01416, EC 3.5.3.12). Catalysed by agmatine deiminase: KV110_02940.
- 4-Aminobutyraldehyde => 4-Aminobutanoate. 4-Aminobutyraldehyde + NADP+ + H2O <=> 4-Aminobutanoate + NADPH + H+ (R01986, EC 1.2.1.3). Catalysed by aldehyde dehydrogenase (NAD+): KV110_20585, KV110_40030.
- 4-Aminobutyraldehyde => 4-Aminobutanoate. 4-Aminobutyraldehyde + NAD+ + H2O <=> 4-Aminobutanoate + NADH + H+ (R02549, EC 1.2.1.3). Catalysed by aldehyde dehydrogenase (NAD+): KV110_20585, KV110_40030.
- Putrescine => 4-Aminobutyraldehyde. Putrescine + 2-Oxoglutarate <=> 4-Aminobutyraldehyde + L-Glutamate (R01155, EC 2.6.1.82). Catalysed by putrescine aminotransferase: KV110_22455, KV110_22825.
- Putrescine => 4-Aminobutyraldehyde. Putrescine + Pyruvate <=> 4-Aminobutyraldehyde + L-Alanine (R08714, EC 2.6.1.113). Catalysed by putrescine---pyruvate transaminase: KV110_17585, KV110_28850.
- Creatinine <=> Creatine. Creatinine + H2O <=> Creatine (R01884, EC 3.5.2.10). Catalysed by creatinine amidohydrolase: KV110_24320.
- Creatinine => N-Methylhydantoin. Creatinine + H2O <=> N-Methylhydantoin + Ammonia (R02922, EC 3.5.4.21). Catalysed by cytosine/creatinine deaminase: KV110_29600.
- L-Glutamate 5-semialdehyde => L-Glutamate. L-Glutamate 5-semialdehyde + NAD+ + H2O <=> L-Glutamate + NADH + H+ (R00245, EC 1.2.1.88). Catalysed by 1-pyrroline-5-carboxylate dehydrogenase: pruA.
- (S)-1-Pyrroline-5-carboxylate => L-Glutamate. (S)-1-Pyrroline-5-carboxylate + NAD+ + 2 H2O <=> L-Glutamate + NADH + H+ (R00707, EC 1.2.1.88). Catalysed by 1-pyrroline-5-carboxylate dehydrogenase: pruA.
- L-1-Pyrroline-3-hydroxy-5-carboxylate => Hydroxyproline. Hydroxyproline + NAD+ <=> L-1-Pyrroline-3-hydroxy-5-carboxylate + NADH + H+ (R03291, EC 1.5.1.2). Catalysed by pyrroline-5-carboxylate reductase: proC.
- L-1-Pyrroline-3-hydroxy-5-carboxylate => Hydroxyproline. Hydroxyproline + NADP+ <=> L-1-Pyrroline-3-hydroxy-5-carboxylate + NADPH + H+ (R03293, EC 1.5.1.2). Catalysed by pyrroline-5-carboxylate reductase: proC.
- L-4-Hydroxyglutamate semialdehyde => L-erythro-4-Hydroxyglutamate. L-erythro-4-Hydroxyglutamate + NADH + H+ <=> L-4-Hydroxyglutamate semialdehyde + NAD+ + H2O (R05051, EC 1.2.1.88). Catalysed by 1-pyrroline-5-carboxylate dehydrogenase: pruA.
- L-erythro-4-Hydroxyglutamate => (4R)-4-Hydroxy-2-oxoglutarate. L-erythro-4-Hydroxyglutamate + 2-Oxoglutarate <=> (4R)-4-Hydroxy-2-oxoglutarate + L-Glutamate (R05052, EC 2.6.1.1). Catalysed by aspartate aminotransferase: KV110_23750.
- L-1-Pyrroline-3-hydroxy-5-carboxylate => L-erythro-4-Hydroxyglutamate. L-1-Pyrroline-3-hydroxy-5-carboxylate + NAD+ + 2 H2O <=> L-erythro-4-Hydroxyglutamate + NADH + H+ (R04444, EC 1.2.1.88). Catalysed by 1-pyrroline-5-carboxylate dehydrogenase: pruA.
- L-1-Pyrroline-3-hydroxy-5-carboxylate => L-erythro-4-Hydroxyglutamate. L-1-Pyrroline-3-hydroxy-5-carboxylate + NADP+ + 2 H2O <=> L-erythro-4-Hydroxyglutamate + NADPH + H+ (R04445, EC 1.2.1.88). Catalysed by 1-pyrroline-5-carboxylate dehydrogenase: pruA.
- L-Proline <=> D-Proline (R01255, EC 5.1.1.4). Catalysed by proline racemase: KV110_32125.
- D-Proline => 1-Pyrroline-2-carboxylate. D-Proline + Oxygen <=> 1-Pyrroline-2-carboxylate + Hydrogen peroxide (R02894, EC 1.4.3.3). Catalysed by D-amino-acid oxidase: KV110_29385.
- Peptide => L-Proline. Peptide + H2O <=> L-Proline + Peptide (R00135, EC 3.4.11.5). Catalysed by proline iminopeptidase: pip (KV110_11135), KV110_14880, KV110_14955, KV110_19965.

This pathway is Arginine and proline metabolism - Nocardia iowensis.
KEGG pathway nie00330
Class: Metabolism > Amino acid metabolism

## Modules complete in this genome
- Polyamine biosynthesis, arginine => ornithine => putrescine (M00134)
- Proline biosynthesis, glutamate => proline (M00015)
- Proline degradation, proline => glutamate (M00970)
